Organism: Triticum turgidum
Source: MapMan bin assignment (PLAZA 5.0)

Subunit A (3):
TRITD1Av1G011400, TRITD7Av1G255960, TRITD7Bv1G205850

Subunit B (6):
TRITD7Av1G196310, TRITD6Av1G086550, TRITD7Bv1G149320, TRITD6Bv1G094420, TRITD3Av1G167820, TRITD3Bv1G146040

Subunit C (4):
TRITD1Av1G228990 TRITD1Bv1G161120 TRITD1Bv1G226720 TRITD5Bv1G101160

Subunit D (3):
TRITD2Av1G277970, TRITD2Bv1G242140, TRITD6Bv1G064420

Subunit E (7):
TRITD7Av1G220290, TRITD3Av1G058400, TRITD1Av1G182910, TRITD3Bv1G138920, TRITD3Bv1G065690, TRITD1Bv1G170540, TRITD3Av1G159020

Subunit F (2):
TRITD3Bv1G189410, TRITD3Av1G122210

Subunit G (3):
TRITD1Av1G202520, TRITD2Av1G252400, TRITD2Bv1G214010

Subunit H (2):
TRITD2Av1G081780, TRITD2Bv1G087530

MapMan bin: Solute transport > primary active transport > V-type ATPase complex > peripheral V1 subcomplex
Identifier: 24.1.1.2
Parent bin: Solute transport > primary active transport > V-type ATPase complex
Child terms with annotated genes: Solute transport > primary active transport > V-type ATPase complex > peripheral V1 subcomplex > subunit A (3); Solute transport > primary active transport > V-type ATPase complex > peripheral V1 subcomplex > subunit B (6); Solute transport > primary active transport > V-type ATPase complex > peripheral V1 subcomplex > subunit C (4); Solute transport > primary active transport > V-type ATPase complex > peripheral V1 subcomplex > subunit D (3); Solute transport > primary active transport > V-type ATPase complex > peripheral V1 subcomplex > subunit E (7); Solute transport > primary active transport > V-type ATPase complex > peripheral V1 subcomplex > subunit F (2); Solute transport > primary active transport > V-type ATPase complex > peripheral V1 subcomplex > subunit G (3); Solute transport > primary active transport > V-type ATPase complex > peripheral V1 subcomplex > subunit H (2)
